# Fatty acid biosynthesis - Lysobacter enzymogenes M497-1
KEGG pathway lem00061
Organism: Lysobacter enzymogenes M497-1 (Prokaryotes > Bacteria > other Gammaproteobacteria > Lysobacter)
Projected from a reference pathway through KEGG orthologs, so not all of it need apply to this organism.
Class: Metabolism > Lipid metabolism

Fatty acid biosynthesis, elongation (module M00083, complete in this genome)
1. Acetyl-[acyl-carrier protein] + Malonyl-[acyl-carrier protein] => Acetoacetyl-[acp]. Acetyl-[acyl-carrier protein] + Malonyl-[acyl-carrier protein] <=> Acetoacetyl-[acp] + CO2 + Acyl-carrier protein (R04355, EC 2.3.1.179, 2.3.1.41). Catalysed by 3-oxoacyl-[acyl-carrier-protein] synthase I: LEN_0472; 3-oxoacyl-[acyl-carrier-protein] synthase II: LEN_3271.
2. Acetoacetyl-[acp] <=> (3R)-3-Hydroxybutanoyl-[acyl-carrier protein]. (3R)-3-Hydroxybutanoyl-[acyl-carrier protein] + NADP+ <=> Acetoacetyl-[acp] + NADPH + H+ (R04533, EC 1.1.1.100). Catalysed by 3-oxoacyl-[acyl-carrier protein] reductase: LEN_0405, LEN_0468, LEN_0697, LEN_2373, LEN_2597, LEN_2855, fabG (LEN_3273).
3. (3R)-3-Hydroxybutanoyl-[acyl-carrier protein] <=> But-2-enoyl-[acyl-carrier protein]. (3R)-3-Hydroxybutanoyl-[acyl-carrier protein] <=> But-2-enoyl-[acyl-carrier protein] + H2O (R04428, EC 4.2.1.59). Catalysed by 3-hydroxyacyl-[acyl-carrier-protein] dehydratase: LEN_1733.
4. But-2-enoyl-[acyl-carrier protein] <=> Butyryl-[acp]. Butyryl-[acp] + NAD+ <=> But-2-enoyl-[acyl-carrier protein] + NADH + H+ (R04429, EC 1.3.1.9). Catalysed by enoyl-[acyl-carrier protein] reductase / trans-2-enoyl-CoA reductase (NAD+): fabI (LEN_4374).
5. Butyryl-[acp] + Malonyl-[acyl-carrier protein] => 3-Oxohexanoyl-[acp]. Butyryl-[acp] + Malonyl-[acyl-carrier protein] <=> 3-Oxohexanoyl-[acp] + CO2 + Acyl-carrier protein (R04952, EC 2.3.1.179, 2.3.1.41). Catalysed by 3-oxoacyl-[acyl-carrier-protein] synthase I: LEN_0472; 3-oxoacyl-[acyl-carrier-protein] synthase II: LEN_3271.
6. 3-Oxohexanoyl-[acp] <=> (3R)-3-Hydroxyhexanoyl-[acyl-carrier protein]. (3R)-3-Hydroxyhexanoyl-[acyl-carrier protein] + NADP+ <=> 3-Oxohexanoyl-[acp] + NADPH + H+ (R04953, EC 1.1.1.100). Catalysed by 3-oxoacyl-[acyl-carrier protein] reductase: LEN_0405, LEN_0468, LEN_0697, LEN_2373, LEN_2597, LEN_2855, fabG.
7. (3R)-3-Hydroxyhexanoyl-[acyl-carrier protein] <=> trans-Hex-2-enoyl-[acp]. (3R)-3-Hydroxyhexanoyl-[acyl-carrier protein] <=> trans-Hex-2-enoyl-[acp] + H2O (R04954, EC 4.2.1.59). Catalysed by 3-hydroxyacyl-[acyl-carrier-protein] dehydratase: LEN_1733.
8. trans-Hex-2-enoyl-[acp] <=> Hexanoyl-[acp]. Hexanoyl-[acp] + NAD+ <=> trans-Hex-2-enoyl-[acp] + NADH + H+ (R04955, EC 1.3.1.9). Catalysed by enoyl-[acyl-carrier protein] reductase / trans-2-enoyl-CoA reductase (NAD+): fabI.
9. Hexanoyl-[acp] + Malonyl-[acyl-carrier protein] => 3-Oxooctanoyl-[acp]. Hexanoyl-[acp] + Malonyl-[acyl-carrier protein] <=> 3-Oxooctanoyl-[acp] + CO2 + Acyl-carrier protein (R04957, EC 2.3.1.179, 2.3.1.41). Catalysed by 3-oxoacyl-[acyl-carrier-protein] synthase I: LEN_0472; 3-oxoacyl-[acyl-carrier-protein] synthase II: LEN_3271.
10. 3-Oxooctanoyl-[acp] <=> (3R)-3-Hydroxyoctanoyl-[acyl-carrier protein]. (3R)-3-Hydroxyoctanoyl-[acyl-carrier protein] + NADP+ <=> 3-Oxooctanoyl-[acp] + NADPH + H+ (R04536, EC 1.1.1.100). Catalysed by 3-oxoacyl-[acyl-carrier protein] reductase: LEN_0405, LEN_0468, LEN_0697, LEN_2373, LEN_2597, LEN_2855, fabG.
11. (3R)-3-Hydroxyoctanoyl-[acyl-carrier protein] <=> trans-Oct-2-enoyl-[acp]. (3R)-3-Hydroxyoctanoyl-[acyl-carrier protein] <=> trans-Oct-2-enoyl-[acp] + H2O (R04537, EC 4.2.1.59). Catalysed by 3-hydroxyacyl-[acyl-carrier-protein] dehydratase: LEN_1733.
12. trans-Oct-2-enoyl-[acp] <=> Octanoyl-[acp]. Octanoyl-[acp] + NAD+ <=> trans-Oct-2-enoyl-[acp] + NADH + H+ (R04958, EC 1.3.1.9). Catalysed by enoyl-[acyl-carrier protein] reductase / trans-2-enoyl-CoA reductase (NAD+): fabI.
13. Octanoyl-[acp] + Malonyl-[acyl-carrier protein] => 3-Oxodecanoyl-[acp]. Octanoyl-[acp] + Malonyl-[acyl-carrier protein] <=> 3-Oxodecanoyl-[acp] + CO2 + Acyl-carrier protein (R04960, EC 2.3.1.179, 2.3.1.41). Catalysed by 3-oxoacyl-[acyl-carrier-protein] synthase I: LEN_0472; 3-oxoacyl-[acyl-carrier-protein] synthase II: LEN_3271.
14. 3-Oxodecanoyl-[acp] <=> (3R)-3-Hydroxydecanoyl-[acyl-carrier protein]. (3R)-3-Hydroxydecanoyl-[acyl-carrier protein] + NADP+ <=> 3-Oxodecanoyl-[acp] + NADPH (R04534, EC 1.1.1.100). Catalysed by 3-oxoacyl-[acyl-carrier protein] reductase: LEN_0405, LEN_0468, LEN_0697, LEN_2373, LEN_2597, LEN_2855, fabG.
15. (3R)-3-Hydroxydecanoyl-[acyl-carrier protein] <=> trans-Dec-2-enoyl-[acp]. (3R)-3-Hydroxydecanoyl-[acyl-carrier protein] <=> trans-Dec-2-enoyl-[acp] + H2O (R04535, EC 4.2.1.59). Catalysed by 3-hydroxyacyl-[acyl-carrier-protein] dehydratase: LEN_1733.
16. trans-Dec-2-enoyl-[acp] <=> Decanoyl-[acp]. Decanoyl-[acp] + NAD+ <=> trans-Dec-2-enoyl-[acp] + NADH + H+ (R04961, EC 1.3.1.9). Catalysed by enoyl-[acyl-carrier protein] reductase / trans-2-enoyl-CoA reductase (NAD+): fabI.
17. Decanoyl-[acp] + Malonyl-[acyl-carrier protein] => 3-Oxododecanoyl-[acp]. Decanoyl-[acp] + Malonyl-[acyl-carrier protein] <=> 3-Oxododecanoyl-[acp] + CO2 + Acyl-carrier protein (R04963, EC 2.3.1.179, 2.3.1.41). Catalysed by 3-oxoacyl-[acyl-carrier-protein] synthase I: LEN_0472; 3-oxoacyl-[acyl-carrier-protein] synthase II: LEN_3271.
18. 3-Oxododecanoyl-[acp] <=> (3R)-3-Hydroxydodecanoyl-[acyl-carrier protein]. (3R)-3-Hydroxydodecanoyl-[acyl-carrier protein] + NADP+ <=> 3-Oxododecanoyl-[acp] + NADPH + H+ (R04964, EC 1.1.1.100). Catalysed by 3-oxoacyl-[acyl-carrier protein] reductase: LEN_0405, LEN_0468, LEN_0697, LEN_2373, LEN_2597, LEN_2855, fabG.
19. (3R)-3-Hydroxydodecanoyl-[acyl-carrier protein] <=> trans-Dodec-2-enoyl-[acp]. (3R)-3-Hydroxydodecanoyl-[acyl-carrier protein] <=> trans-Dodec-2-enoyl-[acp] + H2O (R04965, EC 4.2.1.59). Catalysed by 3-hydroxyacyl-[acyl-carrier-protein] dehydratase: LEN_1733.
20. trans-Dodec-2-enoyl-[acp] <=> Dodecanoyl-[acyl-carrier protein]. Dodecanoyl-[acyl-carrier protein] + NAD+ <=> trans-Dodec-2-enoyl-[acp] + NADH + H+ (R04724, EC 1.3.1.9). Catalysed by enoyl-[acyl-carrier protein] reductase / trans-2-enoyl-CoA reductase (NAD+): fabI.
21. Dodecanoyl-[acyl-carrier protein] + Malonyl-[acyl-carrier protein] => 3-Oxotetradecanoyl-[acp]. Dodecanoyl-[acyl-carrier protein] + Malonyl-[acyl-carrier protein] <=> 3-Oxotetradecanoyl-[acp] + CO2 + Acyl-carrier protein (R04726, EC 2.3.1.179, 2.3.1.41). Catalysed by 3-oxoacyl-[acyl-carrier-protein] synthase I: LEN_0472; 3-oxoacyl-[acyl-carrier-protein] synthase II: LEN_3271.
22. 3-Oxotetradecanoyl-[acp] <=> (3R)-3-Hydroxytetradecanoyl-[acyl-carrier protein]. (3R)-3-Hydroxytetradecanoyl-[acyl-carrier protein] + NADP+ <=> 3-Oxotetradecanoyl-[acp] + NADPH + H+ (R04566, EC 1.1.1.100). Catalysed by 3-oxoacyl-[acyl-carrier protein] reductase: LEN_0405, LEN_0468, LEN_0697, LEN_2373, LEN_2597, LEN_2855, fabG.
23. (3R)-3-Hydroxytetradecanoyl-[acyl-carrier protein] <=> trans-Tetradec-2-enoyl-[acp]. (3R)-3-Hydroxytetradecanoyl-[acyl-carrier protein] <=> trans-Tetradec-2-enoyl-[acp] + H2O (R04568, EC 4.2.1.59). Catalysed by 3-hydroxyacyl-[acyl-carrier-protein] dehydratase: LEN_1733.
24. trans-Tetradec-2-enoyl-[acp] <=> Tetradecanoyl-[acp]. Tetradecanoyl-[acp] + NAD+ <=> trans-Tetradec-2-enoyl-[acp] + NADH + H+ (R04966, EC 1.3.1.9). Catalysed by enoyl-[acyl-carrier protein] reductase / trans-2-enoyl-CoA reductase (NAD+): fabI.
25. Tetradecanoyl-[acp] + Malonyl-[acyl-carrier protein] => 3-Oxohexadecanoyl-[acp]. Tetradecanoyl-[acp] + Malonyl-[acyl-carrier protein] <=> 3-Oxohexadecanoyl-[acp] + CO2 + Acyl-carrier protein (R04968, EC 2.3.1.179, 2.3.1.41). Catalysed by 3-oxoacyl-[acyl-carrier-protein] synthase I: LEN_0472; 3-oxoacyl-[acyl-carrier-protein] synthase II: LEN_3271.
26. 3-Oxohexadecanoyl-[acp] <=> (3R)-3-Hydroxypalmitoyl-[acyl-carrier protein]. (3R)-3-Hydroxypalmitoyl-[acyl-carrier protein] + NADP+ <=> 3-Oxohexadecanoyl-[acp] + NADPH + H+ (R04543, EC 1.1.1.100). Catalysed by 3-oxoacyl-[acyl-carrier protein] reductase: LEN_0405, LEN_0468, LEN_0697, LEN_2373, LEN_2597, LEN_2855, fabG.
27. (3R)-3-Hydroxypalmitoyl-[acyl-carrier protein] <=> trans-Hexadec-2-enoyl-[acp]. (3R)-3-Hydroxypalmitoyl-[acyl-carrier protein] <=> trans-Hexadec-2-enoyl-[acp] + H2O (R04544, EC 4.2.1.59). Catalysed by 3-hydroxyacyl-[acyl-carrier-protein] dehydratase: LEN_1733.
28. trans-Hexadec-2-enoyl-[acp] <=> Hexadecanoyl-[acp]. Hexadecanoyl-[acp] + NAD+ <=> trans-Hexadec-2-enoyl-[acp] + NADH + H+ (R04969, EC 1.3.1.9). Catalysed by enoyl-[acyl-carrier protein] reductase / trans-2-enoyl-CoA reductase (NAD+): fabI.

Fatty acid biosynthesis, initiation (module M00082, complete in this genome)
1. Acetyl-CoA <=> Malonyl-CoA. ATP + Acetyl-CoA + HCO3- <=> ADP + Orthophosphate + Malonyl-CoA (R00742, EC 6.4.1.2). Catalysed by acetyl-CoA carboxylase, biotin carboxylase subunit: accC (LEN_4180); acetyl-CoA carboxylase carboxyl transferase subunit alpha: accA (LEN_1726); acetyl-CoA carboxylase carboxyl transferase subunit beta: accD (LEN_2889); acetyl-CoA carboxylase biotin carboxyl carrier protein: LEN_4179.
2. Malonyl-CoA => Malonyl-[acyl-carrier protein]. Malonyl-CoA + Acyl-carrier protein <=> CoA + Malonyl-[acyl-carrier protein] (R01626, EC 2.3.1.39). Catalysed by [acyl-carrier-protein] S-malonyltransferase: LEN_2511, fabD (LEN_3274).
3. From the substrate of step 1: Acetyl-CoA => Acetyl-[acyl-carrier protein]. Reaction R01624. No gene is listed for this step.
4. Acetyl-[acyl-carrier protein] + Malonyl-[acyl-carrier protein] => Acetoacetyl-[acp]. Reaction R04355 (LEN_0472, LEN_3271), as in step 1 of module M00083.
* Alternative to steps 3-4: Acetyl-CoA + Malonyl-[acyl-carrier protein] => Acetoacetyl-[acp]. Acetyl-CoA + Malonyl-[acyl-carrier protein] <=> Acetoacetyl-[acp] + CoA + CO2 (R10707, EC 2.3.1.180). Catalysed by 3-oxoacyl-[acyl-carrier-protein] synthase III: LEN_1512, fabH (LEN_3276).

Further reactions
* Hexadecanoic acid => Palmitoyl-CoA. ATP + Hexadecanoic acid + CoA <=> AMP + Palmitoyl-CoA + Diphosphate (R01280, EC 6.2.1.3). Catalysed by long-chain-fatty-acid---CoA ligase: LEN_2756, fadD (LEN_4368).
* Acyl-[acyl-carrier protein] + Malonyl-[acyl-carrier protein] => 3-Oxoacyl-[acyl-carrier protein]. Acyl-[acyl-carrier protein] + Malonyl-[acyl-carrier protein] <=> 3-Oxoacyl-[acyl-carrier protein] + CO2 + Acyl-carrier protein (R02768, EC 2.3.1.179, 2.3.1.41). Catalysed by 3-oxoacyl-[acyl-carrier-protein] synthase I: LEN_0472; 3-oxoacyl-[acyl-carrier-protein] synthase II: LEN_3271.
* 3-Oxoacyl-[acyl-carrier protein] <=> (3R)-3-Hydroxyacyl-[acyl-carrier protein]. (3R)-3-Hydroxyacyl-[acyl-carrier protein] + NADP+ <=> 3-Oxoacyl-[acyl-carrier protein] + NADPH + H+ (R02767, EC 1.1.1.100). Catalysed by 3-oxoacyl-[acyl-carrier protein] reductase: LEN_0405, LEN_0468, LEN_0697, LEN_2373, LEN_2597, LEN_2855, fabG.
* (3R)-3-Hydroxyacyl-[acyl-carrier protein] <=> trans-2,3-Dehydroacyl-[acyl-carrier protein]. (3R)-3-Hydroxyacyl-[acyl-carrier protein] <=> trans-2,3-Dehydroacyl-[acyl-carrier protein] + H2O (R10208, EC 4.2.1.59). Catalysed by 3-hydroxyacyl-[acyl-carrier-protein] dehydratase: LEN_1733.
* trans-2,3-Dehydroacyl-[acyl-carrier protein] <=> Acyl-[acyl-carrier protein]. Acyl-[acyl-carrier protein] + NAD+ <=> trans-2,3-Dehydroacyl-[acyl-carrier protein] + NADH + H+ (R01403, EC 1.3.1.9). Catalysed by enoyl-[acyl-carrier protein] reductase / trans-2-enoyl-CoA reductase (NAD+): fabI.
* Hexadecanoyl-[acp] + Malonyl-[acyl-carrier protein] => 3-Oxostearoyl-[acp]. Hexadecanoyl-[acp] + Malonyl-[acyl-carrier protein] <=> 3-Oxostearoyl-[acp] + Acyl-carrier protein + CO2 (R07762, EC 2.3.1.179, 2.3.1.41). Catalysed by 3-oxoacyl-[acyl-carrier-protein] synthase I: LEN_0472; 3-oxoacyl-[acyl-carrier-protein] synthase II: LEN_3271.
* 3-Oxostearoyl-[acp] <=> (3R)-3-Hydroxyoctadecanoyl-[acyl-carrier protein]. 3-Oxostearoyl-[acp] + NADPH + H+ <=> (3R)-3-Hydroxyoctadecanoyl-[acyl-carrier protein] + NADP+ (R07763, EC 1.1.1.100). Catalysed by 3-oxoacyl-[acyl-carrier protein] reductase: LEN_0405, LEN_0468, LEN_0697, LEN_2373, LEN_2597, LEN_2855, fabG.
* (3R)-3-Hydroxyoctadecanoyl-[acyl-carrier protein] <=> (2E)-Octadecenoyl-[acp]. (3R)-3-Hydroxyoctadecanoyl-[acyl-carrier protein] <=> (2E)-Octadecenoyl-[acp] + H2O (R07764, EC 2.3.1.-, 4.2.1.-). Catalysed by 3-hydroxyacyl-[acyl-carrier-protein] dehydratase: LEN_1733.
* Long-chain fatty acid => Long-chain acyl-CoA. ATP + Long-chain fatty acid + CoA <=> AMP + Diphosphate + Long-chain acyl-CoA (R00390, EC 6.2.1.3). Catalysed by long-chain-fatty-acid---CoA ligase: LEN_2756, fadD.

Other genes on the map
* LEN_0210: acyl_carrier_protein [K02078]
* LEN_0461: acyl carrier protein [K02078]
* LEN_0787: conserved hypothetical protein [K02078]
* LEN_2800: acyl carrier protein [K02078]
* acpP (LEN_3272): acyl carrier protein [K02078]

Modules complete in this genome
* beta-Oxidation, acyl-CoA synthesis (M00086)
* Fatty acid biosynthesis, initiation (M00082)
* Fatty acid biosynthesis, elongation (M00083)
